MapMan bin: Cytoskeleton organisation > microfilament network > actin polymerisation > Arp2/3 actin polymerization initiation complex > component ArpC5
Species: Oryza sativa Kitaake
Database: MapMan bin assignment (PLAZA 5.0)
Identifier: 20.2.2.1.7
Parent bin: Cytoskeleton organisation > microfilament network > actin polymerisation > Arp2/3 actin polymerization initiation complex

Genes assigned to this bin (1):
- OsKitaake11g166700
